Carbon fixation pathways in prokaryotes - Streptomyces rimosus
KEGG pathway srim00720
Organism: Streptomyces rimosus (Prokaryotes > Bacteria > Actinomycetota > Streptomyces)
Derived from the reference map by orthology, which does not show that the pathway is active here.
Class: Metabolism > Energy metabolism

Carbon fixation is an important pathway for autotrophs living in various environments. Plants and cyanobacteria fix CO2 as organic compounds using solar energy mainly by the reductive pentose phosphate cycle (also called Calvin cycle, Calvin-Benson cycle, or Calvin-Benson-Bassham cycle). There are, at least, five additional carbon fixation pathways known to exist in autotrophic bacteria and archaea, which differ in reducing compounds, energy source, and oxygen sensitivity of enzymes. (i) The reductive citric acid cycle (Arnon-Buchanan cycle) is found in microaerophiles and anaerobes, such as green sulfur bacteria. In one complete turn of this cycle, four molecules of CO2 are fixed by the enzymes that are sensitive to oxygen, resulting in the production of one molecule of oxaloacetate, which is itself an intermediate of the cycle. (ii) The reductive acetyl-CoA pathway (Wood-Ljungdahl pathway) is found in strictly anaerobic bacteria and archaea (Proteobacteria, Planctomycetes, Spirochaetes, and Euryarchaeota), some of which are methane-forming. A bifunctional enzyme, carbon monoxide dehydrogenase/acetyl-CoA synthase, catalyzes the reactions from CO2 to CO and from CO2 to a methyl group, and then to generate acetyl-CoA. (iii) The 3-hydroxypropionate bicycle is found in some green non-sulphur bacteria of the family Chloroflexaceae. In one complete turn of this bicycle, three molecules of bicarbonate are converted into one molecule of pyruvate. In addition, this bicycle provides the secondary benefit of useful intermediates for biosynthesis: acetyl-CoA, glyoxylate, and succinyl-CoA. (iv) The hydroxypropionate-hydroxybutyrate cycle is found in aerobic Crenarchaeota, Acidianus, Metallosphaera, and Sulfolobales. Some of the intermediates and the carboxylation reactions are the same as in the 3-hydroxypropionate bicycle. One complete turn of this cycle generates two molecules of acetyl-CoA, one of which is reutilized in the the cycle and the other is removed for cell material biosynthesis. (v) The dicarboxylate-hydroxybutyrate cycle was named after its intermediates: succinate (a kind of dicarboxylate) and hydroxybutyrate. This cycle has been found only in Ignicoccus hospitals, a strictly anaerobic hyperthermophilic archaea. Recent genome study suggests that this cycle may exist in Desulfurococcales (to which Ignicoccus belongs) and Thermoproteales (a taxon close to the origin of archaea). The first half of the cycle, from acetyl-CoA to succinate-CoA, corresponds to the reductive citric acid cycle and the latter half of the cycle, from succinate-CoA to two molecules of acetyl-CoA, corresponds to the hydroxypropionate-hydroxybutyrate cycle.

[Phosphate acetyltransferase-acetate kinase pathway, acetyl-CoA => acetate (module M00579, complete in this genome)]
(1) Acetyl-CoA <=> Acetyl phosphate. Acetyl-CoA + Orthophosphate <=> CoA + Acetyl phosphate (R00230, EC 2.3.1.8). Catalysed by phosphate acetyltransferase: CP984_12180.
(2) Acetyl phosphate <=> Acetate. ATP + Acetate <=> ADP + Acetyl phosphate (R00315, EC 2.7.2.1). Catalysed by acetate kinase: CP984_12185.

[Reductive citrate cycle (Arnon-Buchanan cycle) (module M00173, partly present)]
(1) Acetyl-CoA => Pyruvate. 2 Reduced ferredoxin + Acetyl-CoA + CO2 + 2 H+ <=> 2 Oxidized ferredoxin + Pyruvate + CoA (R01196, EC 1.2.7.11). Catalysed by 2-oxoglutarate/2-oxoacid ferredoxin oxidoreductase subunit alpha: CP984_21965; 2-oxoglutarate/2-oxoacid ferredoxin oxidoreductase subunit beta: CP984_21960.
(2) Pyruvate => Phosphoenolpyruvate. ATP + Pyruvate + Orthophosphate <=> AMP + Phosphoenolpyruvate + Diphosphate (R00206, EC 2.7.9.1). Catalysed by pyruvate, orthophosphate dikinase: CP984_27595.
(3) Phosphoenolpyruvate => Oxaloacetate. Orthophosphate + Oxaloacetate <=> H2O + Phosphoenolpyruvate + CO2 (R00345, EC 4.1.1.31). Catalysed by phosphoenolpyruvate carboxylase: CP984_24345.
(4) Oxaloacetate => (S)-Malate. (S)-Malate + NAD+ <=> Oxaloacetate + NADH + H+ (R00342, EC 1.1.1.37). Catalysed by malate dehydrogenase: CP984_15285.
(5) (S)-Malate <=> Fumarate. (S)-Malate <=> Fumarate + H2O (R01082, EC 4.2.1.2). Catalysed by fumarate hydratase, class I: CP984_14100; fumarate hydratase, class II: CP984_14105.
(6) Fumarate <=> Succinate. Quinone + Succinate <=> Hydroquinone + Fumarate (R02164, EC 1.3.5.1). Catalysed by succinate dehydrogenase flavoprotein subunit: CP984_13965, CP984_14995, CP984_30680; succinate dehydrogenase iron-sulfur subunit: CP984_13970, CP984_15000, CP984_30675; succinate dehydrogenase cytochrome b subunit: sdhC (CP984_14985), CP984_30685; succinate dehydrogenase membrane anchor subunit: CP984_14990.
(7) Succinate => Succinyl-CoA. ATP + Succinate + CoA <=> ADP + Orthophosphate + Succinyl-CoA (R00405, EC 6.2.1.5). Catalysed by succinyl-CoA synthetase alpha subunit: sucD (CP984_15365); succinyl-CoA synthetase beta subunit: CP984_15370.
(8) Succinyl-CoA => 2-Oxoglutarate. 2 Reduced ferredoxin + Succinyl-CoA + CO2 + 2 H+ <=> 2 Oxidized ferredoxin + 2-Oxoglutarate + CoA (R01197, EC 1.2.7.11, 1.2.7.3). Catalysed by 2-oxoglutarate/2-oxoacid ferredoxin oxidoreductase subunit alpha: CP984_21965; 2-oxoglutarate/2-oxoacid ferredoxin oxidoreductase subunit beta: CP984_21960.
(9) 2-Oxoglutarate => Isocitrate. Isocitrate + NADP+ <=> 2-Oxoglutarate + CO2 + NADPH + H+ (R00267, EC 1.1.1.42). Catalysed by isocitrate dehydrogenase: CP984_15310, CP984_33630.
(10) Isocitrate => cis-Aconitate. Isocitrate <=> cis-Aconitate + H2O (R01900, EC 4.2.1.3). Catalysed by aconitate hydratase A / 2-methylisocitrate dehydratase: acnA (CP984_08765).
(11) cis-Aconitate => Citrate. Citrate <=> cis-Aconitate + H2O (R01325, EC 4.2.1.3). Catalysed by aconitate hydratase A / 2-methylisocitrate dehydratase: acnA.
(12) Citrate => (3S)-Citryl-CoA. Reaction R01322. No gene is listed for this step.
(13) (3S)-Citryl-CoA => Oxaloacetate + Acetyl-CoA. Reaction R00354. No gene is listed for this step.

[Further reactions]
(S)-Methylmalonyl-CoA => (R)-Methylmalonyl-CoA. (R)-Methylmalonyl-CoA <=> (S)-Methylmalonyl-CoA (R02765, EC 5.1.99.1). Catalysed by methylmalonyl-CoA/ethylmalonyl-CoA epimerase: mce (CP984_12360).
(R)-Methylmalonyl-CoA <=> Succinyl-CoA (R00833, EC 5.4.99.2). Catalysed by methylmalonyl-CoA mutase: CP984_06305, CP984_06310.
Acetoacetyl-CoA => Acetyl-CoA. 2 Acetyl-CoA <=> CoA + Acetoacetyl-CoA (R00238, EC 2.3.1.9). Catalysed by acetyl-CoA C-acetyltransferase: CP984_05945, CP984_12355, CP984_24600, CP984_35335.
10-Formyltetrahydrofolate => 5,10-Methenyltetrahydrofolate. 5,10-Methenyltetrahydrofolate + H2O <=> 10-Formyltetrahydrofolate + H+ (R01655, EC 3.5.4.9). Catalysed by methylenetetrahydrofolate dehydrogenase (NADP+) / methenyltetrahydrofolate cyclohydrolase: CP984_15320.
5,10-Methenyltetrahydrofolate => 5,10-Methylenetetrahydrofolate. 5,10-Methylenetetrahydrofolate + NADP+ <=> 5,10-Methenyltetrahydrofolate + NADPH (R01220, EC 1.5.1.5). Catalysed by methylenetetrahydrofolate dehydrogenase (NADP+) / methenyltetrahydrofolate cyclohydrolase: CP984_15320.
5,10-Methylenetetrahydrofolate => 5-Methyltetrahydrofolate. 5-Methyltetrahydrofolate + NAD+ <=> 5,10-Methylenetetrahydrofolate + NADH + H+ (R07168, EC 1.5.1.54). Catalysed by methylenetetrahydrofolate reductase (NADH): metF (CP984_30370).
Acetate => Acetyl-CoA. ATP + Acetate + CoA <=> AMP + Diphosphate + Acetyl-CoA (R00235, EC 6.2.1.1). Catalysed by acetyl-CoA synthetase: CP984_07855, acs (CP984_17730).

[Compounds on the reference map, across all species]
CO2; Pyruvate; Acetyl-CoA; 2-Oxoglutarate; Acetate; Oxaloacetate; Succinate; Glyoxylate; Formate; Phosphoenolpyruvate; Malonyl-CoA; Succinyl-CoA; Propanoyl-CoA; Tetrahydrofolate; Fumarate; 5,10-Methylenetetrahydrofolate; (S)-Malate; Citrate; 3-Oxopropanoate; Acetyl phosphate; Succinate semialdehyde; 10-Formyltetrahydrofolate; CO; HCO3-; Isocitrate; Acetoacetyl-CoA; cis-Aconitate; 5-Methyltetrahydrofolate; 5,10-Methenyltetrahydrofolate; (3S)-Citryl-CoA; (S)-Methylmalonyl-CoA; Crotonoyl-CoA; Propenoyl-CoA; 4-Hydroxybutanoic acid; (3S)-Citramalyl-CoA; 3-Hydroxypropanoate; (S)-3-Hydroxybutanoyl-CoA; (R)-Methylmalonyl-CoA; L-Malyl-CoA; 3-Hydroxypropionyl-CoA; L-erythro-3-Methylmalyl-CoA; 2-Methylfumaryl-CoA; 4-Hydroxybutyryl-CoA; 3-Methylfumaryl-CoA

[Modules complete in this genome]
Phosphate acetyltransferase-acetate kinase pathway, acetyl-CoA => acetate (M00579)

[Related pathways]
Carbon fixation by Calvin cycle
